Pyrimidine degradation in Microbacteriaceae bacterium SG E 30 P1

Genome GCA_020535405.1 (Actinomycetota); 5 of 7 orthologous groups present.

- SsuD, Pyrimidine monooxygenase RutA (COG2141; EC 1.14.99.46): LH407_01145 (UDF13495.1, 337 aa), LH407_01770 (UDF13605.1, 401 aa), LH407_04050 (UDF14040.1, 345 aa), LH407_05005 (UDF14222.1, 445 aa), LH407_06235 (UDF14455.1, 335 aa), LH407_06475 (UDF14502.1, 289 aa), LH407_06805 (UDF14565.1, 340 aa), LH407_06825 (UDF14569.1, 326 aa), LH407_07075 (UDF14616.1, 317 aa), LH407_07100 (UDF14621.1, 362 aa), LH407_08880 (UDF12276.1, 498 aa), LH407_09015 (UDF12303.1, 738 aa), LH407_10630 (UDF12605.1, 479 aa), LH407_11890 (UDF12847.1, 341 aa), LH407_11955 (UDF12860.1, 318 aa), LH407_12005 (UDF12870.1, 264 aa), LH407_12010 (UDF12871.1, 264 aa), LH407_12680 (UDF13002.1, 308 aa), LH407_13010 (UDF13062.1, 332 aa)
- PncA, Ureidoacrylate amidohydrolase (COG1335; EC 3.5.1.110): LH407_10200 (UDF12522.1, 193 aa)
- RidA, Enamine deaminase RidA (COG0251; EC 3.5.99.10): LH407_02735 (UDF13788.1, 127 aa), LH407_09970 (UDF12479.1, 153 aa)
- NfnB, Malonic semialdehyde reductase (COG0778; EC 1.1.1.298): LH407_04450 (UDF14114.1, 183 aa), LH407_09810 (UDF14707.1, 280 aa)
- YdfG, 3-hydroxy acid dehydrogenase (COG4221; 1.1.1.298;EC 1.1.1.381): LH407_00820 (UDF13434.1, 294 aa), LH407_02530 (UDF13751.1, 258 aa), LH407_04755 (UDF14174.1, 227 aa), LH407_08680 (UDF12238.1, 240 aa)
Not found in this genome: RutF (COG1853), UraA (COG2233)
